Organism: Trifolium pratense
Source: MapMan bin assignment (PLAZA 5.0)

Component STN1 (1):
TPR.G34570

Component TEN1 (1):
TPR.G39916

Component CTC1 (1):
TPR.G9412

MapMan bin: Cell cycle organisation > DNA replication > telomere replication > telomere integrity maintenance complex
Identifier: 13.2.5.2
Parent bin: Cell cycle organisation > DNA replication > telomere replication
Child terms with annotated genes: Cell cycle organisation > DNA replication > telomere replication > telomere integrity maintenance complex > component STN1 (1); Cell cycle organisation > DNA replication > telomere replication > telomere integrity maintenance complex > component TEN1 (1); Cell cycle organisation > DNA replication > telomere replication > telomere integrity maintenance complex > component CTC1 (1)
